Organism: Aegilops tauschii
Source: MapMan bin assignment (PLAZA 5.0)

Pseudouridine synthase component Nap57/CBF5 (1):
AET2Gv20311800

Core component Gar1 (2):
AET3Gv20724800, AET4Gv20397300

Core component Nop10 (1):
AET6Gv20593400

Non-core component Nhp2/Naf1 (2):
AET1Gv20772800, AET6Gv20587900

MapMan bin: Protein biosynthesis > ribosome biogenesis > rRNA biosynthesis > post-transcriptional rRNA modification > pseudouridylation > H/ACA small nucleolar ribonucleoprotein (snoRNP) rRNA pseudouridylation complex
Identifier: 17.1.1.2.2.1
Parent bin: Protein biosynthesis > ribosome biogenesis > rRNA biosynthesis > post-transcriptional rRNA modification > pseudouridylation
Child terms with annotated genes: Protein biosynthesis > ribosome biogenesis > rRNA biosynthesis > post-transcriptional rRNA modification > pseudouridylation > H/ACA small nucleolar ribonucleoprotein (snoRNP) rRNA pseudouridylation complex > pseudouridine synthase component Nap57/CBF5 (1); Protein biosynthesis > ribosome biogenesis > rRNA biosynthesis > post-transcriptional rRNA modification > pseudouridylation > H/ACA small nucleolar ribonucleoprotein (snoRNP) rRNA pseudouridylation complex > core component Gar1 (2); Protein biosynthesis > ribosome biogenesis > rRNA biosynthesis > post-transcriptional rRNA modification > pseudouridylation > H/ACA small nucleolar ribonucleoprotein (snoRNP) rRNA pseudouridylation complex > core component Nop10 (1); Protein biosynthesis > ribosome biogenesis > rRNA biosynthesis > post-transcriptional rRNA modification > pseudouridylation > H/ACA small nucleolar ribonucleoprotein (snoRNP) rRNA pseudouridylation complex > non-core component Nhp2/Naf1 (2)
